Organism: Manihot esculenta
Source: MapMan bin assignment (MapMan store resource 540)

Genes assigned to this bin (12):
LOC110615464, LOC122723229, LOC122724676, manes.04g157900, manes.08g059100, manes.08g059300, manes.08g059400, manes.08g059500, manes.08g068900, manes.09g005900, manes.09g006000, manes.11g006800

MapMan bin: Phytohormone action > ethylene > perception and signal transduction > signal modulator (ARGOS)
Identifier: 11.5.2.4
Parent bin: Phytohormone action > ethylene > perception and signal transduction
